One subsystem of 61621 (GEMsforTrophicLevels), a genome-scale metabolic model of Rhinopithecus bieti: 47 reactions and 60 genes.

1. HMR_4111, EC 1.1.1.42
   H+ + oxalosuccinate -> AKG + CO2  (cytosol)
   Genes: IDH1 or IDH2
   Evidence: PMID 16489927, 9866202

2. HMR_4112, EC 1.1.1.42
   H+ + oxalosuccinate -> AKG + CO2  (mitochondria)
   Genes: IDH1 or IDH2
   Evidence: PMID 16489927, 9866202

3. HMR_4209, EC 1.2.4.2
   AKG + H+ + thiamin-PP -> 3-carboxy-1-hydroxypropyl-ThPP + CO2  (mitochondria)
   Genes: OGDH or DHTKD1 or OGDHL
   Evidence: PMID 10676873, 3207422

4. HMR_6413, EC 1.2.4.2
   3-carboxy-1-hydroxypropyl-ThPP + lipoamide -> S-succinyldihydrolipoamide + thiamin-PP  (mitochondria)
   Genes: OGDH or DHTKD1 or OGDHL
   Evidence: PMID 10676873

5. HMR_6414, EC 2.3.1.61
   CoA + S-succinyldihydrolipoamide <-> dihydrolipoamide + succinyl-CoA  (mitochondria)
   Genes: DLST
   Evidence: PMID 8076640, 9620315

6. HMR_3787, EC 2.8.3.5
   acetoacetate + succinyl-CoA -> acetoacetyl-CoA + succinate  (mitochondria)
   Genes: ENSRBIG00000031226 or OXCT2 or OXCT1
   Evidence: PMID 8751852

7. HMR_4147, EC 6.2.1.4
   CoA + GTP + succinate <-> GDP + Pi + succinyl-CoA  (mitochondria)
   Genes: (SUCLG1 and SUCLG2) or (SUCLG1 and SUCLA2)
   Evidence: PMID 2943604, 3422742, 3956747, 9765291

8. HMR_4152, EC 6.2.1.5
   ADP + Pi + succinyl-CoA <-> ATP + CoA + succinate  (mitochondria)
   Genes: (SUCLG1 and SUCLG2) or (SUCLG1 and SUCLA2)
   Evidence: PMID 2943604, 3956747, 9765291

9. HMR_4652, EC 1.3.5.1
   fumarate + ubiquinol <-> succinate + ubiquinone  (mitochondria)
   Genes: (LOC108542090 or ENSRBIG00000040313) and SDHD and SDHB
   Evidence: PMID 2843227

10. HMR_8743, EC 1.3.5.1
   FADH2 + fumarate <-> FAD + succinate  (mitochondria)
   Genes: (LOC108542090 or ENSRBIG00000040313) and SDHD and SDHB

11. HMR_5297, EC 1.2.4.2
   AKG + CoA + NAD+ -> CO2 + NADH + succinyl-CoA  (mitochondria)
   Genes: OGDH and DLD and DLST
   Evidence: PMID 18004749, 18206986, 3207422

12. HMR_6411, EC 1.2.4.2
   AKG + H+ + lipoamide -> CO2 + S-succinyldihydrolipoamide  (mitochondria)
   Genes: OGDH or DHTKD1 or OGDHL
   Evidence: PMID 10676873

13. HMR_4113, EC 1.1.1.42
   H+ + oxalosuccinate -> AKG + CO2  (peroxisome)
   Genes: IDH1 or IDH2
   Evidence: PMID 16489927, 9866202

14. HMR_4149, EC 2.3.3.8
   ATP + citrate + CoA -> acetyl-CoA + ADP + OAA + Pi  (cytosol)
   Genes: ENSRBIG00000012936 or LOC108518356
   Evidence: PMID 1371749, 7417478

15. HMR_4139, EC 1.1.1.37
   H+ + NADH + OAA <-> malate + NAD+  (cytosol)
   Genes: MDH1B or ENSRBIG00000035197 or MDH1
   Evidence: PMID 6625603, 7305925

16. HMR_4408, EC 4.2.1.2
   fumarate + H2O <-> malate  (cytosol)
   Genes: FH or ENSRBIG00000034664
   Evidence: PMID 7287666

17. HMR_4410, EC 4.2.1.2
   fumarate + H2O <-> malate  (mitochondria)
   Genes: FH or ENSRBIG00000034664
   Evidence: PMID 7287666

18. HMR_4141, EC 1.1.1.37
   H+ + NADH + OAA <-> malate + NAD+  (mitochondria)
   Genes: MDH2 or LOC108539876
   Evidence: PMID 6625603, 7305925

19. HMR_4454, EC 4.2.1.3
   citrate <-> isocitrate  (cytosol)
   Genes: IREB2 or ACO1
   Evidence: PMID 15263083, 16511074

20. HMR_0710, EC 1.1.1.42
   isocitrate + NADP+ -> AKG + CO2 + NADPH  (cytosol)
   Genes: IDH1 or IDH2
   Evidence: PMID 10521434, 15173171

21. HMR_4585, EC 1.1.1.42
   H+ + NADPH + oxalosuccinate <-> isocitrate + NADP+  (cytosol)
   Genes: IDH1 or IDH2
   Evidence: PMID 10521434, 16489927, 9866202

22. HMR_4458, EC 4.2.1.3
   cis-aconitate + H2O <-> citrate  (mitochondria)
   Genes: ACO1 or ACO2
   Evidence: PMID 15263083, 16511074

23. HMR_4145, EC 2.3.3.1, 2.3.3.3
   citrate + CoA + H+ <-> acetyl-CoA + H2O + OAA  (mitochondria)
   Genes: CS
   Evidence: PMID 12549038

24. HMR_4456, EC 4.2.1.3
   citrate <-> isocitrate  (mitochondria)
   Genes: ACO1 or ACO2
   Evidence: PMID 15263083, 16511074

25. HMR_3957, EC 1.1.1.41
   isocitrate + NAD+ -> AKG + CO2 + NADH  (mitochondria)
   Genes: IDH3B or LOC108514547 or IDH3G or IDH3A

26. HMR_3958, EC 1.1.1.42
   isocitrate + NADP+ -> AKG + CO2 + NADPH  (mitochondria)
   Genes: IDH1 or IDH2

27. HMR_4586, EC 1.1.1.42
   H+ + NADPH + oxalosuccinate <-> isocitrate + NADP+  (mitochondria)
   Genes: IDH1 or IDH2
   Evidence: PMID 10521434, 16489927, 9866202

28. HMR_4588, EC 1.1.1.42
   H+ + NADH + oxalosuccinate <-> isocitrate + NAD+  (mitochondria)
   Genes: IDH1 or IDH2
   Evidence: PMID 10521434, 16489927, 18484410, 9866202

29. HMR_4589, EC 4.2.1.3
   cis-aconitate + H2O <-> isocitrate  (mitochondria)
   Genes: ACO1 or ACO2
   Evidence: PMID 15263083, 16511074

30. HMR_5294, EC 4.1.-.-
   citrate -> acetate + OAA  (mitochondria)
   Genes: CLYBL
   Evidence: PMID 11741334

31. HMR_4465, EC 1.1.1.79, 1.1.1.81
   H+ + hydroxypyruvate + NADPH -> glycerate + NADP+  (cytosol)
   Genes: GRHPR
   Evidence: PMID 2689175, 4835376, 8120891, 9463747

32. HMR_8781
   ATP + glycerate -> 2-phospho-D-glycerate + ADP + H+  (cytosol)

33. HMR_4587, EC 1.1.1.42
   H+ + NADPH + oxalosuccinate <-> isocitrate + NADP+  (peroxisome)
   Genes: IDH1 or IDH2
   Evidence: PMID 10521434, 16489927, 9866202

34. HMR_7706, EC 1.1.3.15
   glycolate + O2 -> glyoxalate + H2O2  (peroxisome)
   Genes: HAO1 or HAO2

35. HMR_7704, EC 1.1.3.15
   glyoxalate + H2O + O2 -> H+ + H2O2 + oxalate  (peroxisome)
   Genes: HAO1 or HAO2

36. HMR_8772, EC 2.7.1.3
   ATP + D-xylulose -> ADP + D-xylulose-1-phosphate + H+  (cytosol)
   Genes: KHK

37. HMR_8773, EC 4.1.2.13
   D-xylulose-1-phosphate <-> DHAP + glycolaldehyde  (cytosol)
   Genes: LOC108513258 or ALDOB or ALDOC or ENSRBIG00000034573

38. HMR_8775, EC 1.2.1.4, 1.2.1.5
   glycolaldehyde + H2O + NAD+ -> glycolate + 2 H+ + NADH  (cytosol)
   Genes: ALDH1A3 or ALDH3A2 or LOC108518605 or ALDH3B1 or ALDH9A1 or ALDH7A1 or ALDH3A1 or ENSRBIG00000039590

39. HMR_8774
   H+ + hydroxypyruvate -> CO2 + glycolaldehyde  (cytosol)

40. HMR_8777
   H+ + hydroxypyruvate -> CO2 + glycolaldehyde  (mitochondria)

41. HMR_8778, EC 1.2.1.3
   glycolaldehyde + H2O + NAD+ -> glycolate + 2 H+ + NADH  (mitochondria)
   Genes: ALDH1B1 or ALDH2 or ALDH3A2 or ALDH9A1 or ALDH7A1 or ENSRBIG00000039590

42. HMR_8779
   glyoxalate + H+ + NADPH -> glycolate + NADP+  (mitochondria)
   Genes: GRHPR

43. HMR_8780, EC 1.1.1.27
   glyoxalate + H2O + NAD+ -> 2 H+ + NADH + oxalate  (cytosol)
   Genes: LDHB or UEVLD or LDHAL6A or LDHC or LDHD

44. HMR_8782, EC 1.1.1.79, 1.1.1.81
   H+ + hydroxypyruvate + NADH -> glycerate + NAD+  (cytosol)
   Genes: GRHPR

45. Hydroxypyruvate Reductase (NADH), EC 1.1.1.27
   3 H+ + 2 hydroxypyruvate + NADH -> NAD+ + 2 (S)-Glycerate  (cytosol)
   Genes: ((LDHA or ENSRBIG00000027096) and LDHB) or LDHA or LDHB or ENSRBIG00000027096 or LDHAL6A or LDHC or LDHD
   Evidence: PMID 14635115, 5635456

46. Malate Dehydrogenase, Peroxisomal
   NAD+ + malate <-> H+ + NADH + OAA  (peroxisome)
   Evidence: PMID 17173541

47. Citrate Lyase, EC 4.1.3.6
   citrate -> acetate + OAA  (cytosol)
   Genes: CLYBL
   Evidence: PMID 11741334

Subsystem: Tricarboxylic acid cycle and glyoxylate/dicarboxylate metabolism